Organism: Lotus japonicus
Source: MapMan bin assignment (PLAZA 5.0)

Genes assigned to this bin (3):
- Lj1g0012839
- Lj1g0028233
- Lj6g0008823

MapMan bin: Coenzyme metabolism > iron-sulfur cluster assembly machinery > cytosolic CIA system > assembly phase > electron donor complex > component TAH18
Identifier: 7.11.3.1.1.2
Parent bin: Coenzyme metabolism > iron-sulfur cluster assembly machinery > cytosolic CIA system > assembly phase > electron donor complex
